Fatty acid synthesis in Bacteroides thetaiotaomicron ERR2221264
Subsystem of AGORA2 Bacteroides thetaiotaomicron ERR2221264, a genome-scale metabolic model of Bacteroides thetaiotaomicron ERR2221264, version 2.01. It holds 110 reactions and 15 genes.

1. 10-methyl-trans-undec-2-enoyl-ACPNAD+ oxidoreductase (A-specific), EC 1.3.1.9
   10-methyl-trans-undec-2-enoyl-ACP + H+ + NADH -> 10-methyl-undecanoyl-ACP + NAD+  (cytosol)
   Genes: ERR2221264.contigs.RAST.CDS.5127

2. 10-methyl-undecanoyl-ACPmalonyl-[acyl-carrier-protein] C-acyltransferase (decarboxylating), EC 2.3.1.41
   10-methyl-undecanoyl-ACP + H+ + Malonyl-[acyl-carrier protein] -> 12-methyl-3-oxo-tridecanoyl-ACP + acyl carrier protein + CO2  (cytosol)
   Genes: ERR2221264.contigs.RAST.CDS.2693 and (ERR2221264.contigs.RAST.CDS.4167 or ERR2221264.contigs.RAST.CDS.115 or ERR2221264.contigs.RAST.CDS.3118)

3. 12-methyl-3-oxo-tridecanoyl-ACPNADP+ oxidoreductase, EC 1.1.1.100
   12-methyl-3-oxo-tridecanoyl-ACP + H+ + NADPH <-> 12-methyl-3-hydroxy-tridecanoyl-ACP + NADP+  (cytosol)
   Genes: ERR2221264.contigs.RAST.CDS.4853 or ERR2221264.contigs.RAST.CDS.114 or ERR2221264.contigs.RAST.CDS.111 or ERR2221264.contigs.RAST.CDS.869

4. Fatty-acyl-ACP synthase (n-C14:0ACP), reversed
   acyl carrier protein + CO2 + H2O + Myristoyl-ACP (n-C14:0ACP) + 2 NADP+ -> Dodecanoyl-ACP (n-C12:0ACP) + 3 H+ + Malonyl-[acyl-carrier protein] + 2 NADPH  (cytosol)

5. 3-oxoacyl-[acyl-carrier-protein] synthase (n-C14:0), EC 2.3.1.41
   Dodecanoyl-ACP (n-C12:0ACP) + H+ + Malonyl-[acyl-carrier protein] -> 3-Oxotetradecanoyl-[acyl-carrier protein] + acyl carrier protein + CO2  (cytosol)
   Genes: (ERR2221264.contigs.RAST.CDS.115 or ERR2221264.contigs.RAST.CDS.4167 or ERR2221264.contigs.RAST.CDS.3118) and ERR2221264.contigs.RAST.CDS.2693

6. 3-oxoacyl-[acyl-carrier-protein] reductase (n-C14:0), EC 1.1.1.100
   3-Oxotetradecanoyl-[acyl-carrier protein] + H+ + NADPH <-> (R)-3-Hydroxytetradecanoyl-[acyl-carrier protein] + NADP+  (cytosol)
   Genes: ERR2221264.contigs.RAST.CDS.869 or ERR2221264.contigs.RAST.CDS.114 or ERR2221264.contigs.RAST.CDS.111 or ERR2221264.contigs.RAST.CDS.4853

7. 3-hydroxyacyl-[acyl-carrier-protein] dehydratase (n-C14:0), EC 4.2.1.59
   (R)-3-Hydroxytetradecanoyl-[acyl-carrier protein] -> H2O + trans-Tetradec-2-enoyl-[acyl-carrier protein]  (cytosol)

8. enoyl-[acyl-carrier-protein] reductase (NADH) (n-C14:0), EC 1.3.1.9
   H+ + NADH + trans-Tetradec-2-enoyl-[acyl-carrier protein] -> Myristoyl-ACP (n-C14:0ACP) + NAD+  (cytosol)
   Genes: ERR2221264.contigs.RAST.CDS.5127

9. 3-oxoacyl-[acyl-carrier-protein] synthase (n-C16:0), EC 2.3.1.41
   H+ + Malonyl-[acyl-carrier protein] + Myristoyl-ACP (n-C14:0ACP) -> 3-Oxohexadecanoyl-[acyl-carrier protein] + acyl carrier protein + CO2  (cytosol)
   Genes: (ERR2221264.contigs.RAST.CDS.115 or ERR2221264.contigs.RAST.CDS.4167 or ERR2221264.contigs.RAST.CDS.3118) and ERR2221264.contigs.RAST.CDS.2693

10. 3-oxoacyl-[acyl-carrier-protein] reductase (n-C16:0), EC 1.1.1.100
   3-Oxohexadecanoyl-[acyl-carrier protein] + H+ + NADPH <-> R-3-hydroxypalmitoyl-[acyl-carrier protein] + NADP+  (cytosol)
   Genes: ERR2221264.contigs.RAST.CDS.869 or ERR2221264.contigs.RAST.CDS.4853 or ERR2221264.contigs.RAST.CDS.111 or ERR2221264.contigs.RAST.CDS.114

11. 3-hydroxyacyl-[acyl-carrier-protein] dehydratase (n-C16:0), EC 4.2.1.59
   R-3-hydroxypalmitoyl-[acyl-carrier protein] -> H2O + trans-Hexadec-2-enoyl-[acyl-carrier protein]  (cytosol)

12. enoyl-[acyl-carrier-protein] reductase (NADH) (n-C16:0), EC 1.3.1.9
   H+ + NADH + trans-Hexadec-2-enoyl-[acyl-carrier protein] -> NAD+ + Palmitoyl-ACP (n-C16:0ACP)  (cytosol)
   Genes: ERR2221264.contigs.RAST.CDS.5127

13. 3-oxoacyl-[acyl-carrier-protein] synthase (n-C18:0), EC 2.3.1.41
   H+ + Malonyl-[acyl-carrier protein] + Palmitoyl-ACP (n-C16:0ACP) -> 3-Oxooctadecanoyl-[acyl-carrier protein] + acyl carrier protein + CO2  (cytosol)
   Genes: (ERR2221264.contigs.RAST.CDS.3118 or ERR2221264.contigs.RAST.CDS.4167 or ERR2221264.contigs.RAST.CDS.115) and ERR2221264.contigs.RAST.CDS.2693

14. 3-oxoacyl-[acyl-carrier-protein] reductase (n-C18:0), EC 1.1.1.100
   3-Oxooctadecanoyl-[acyl-carrier protein] + H+ + NADPH <-> (R)-3-Hydroxyoctadecanoyl-[acyl-carrier protein] + NADP+  (cytosol)
   Genes: ERR2221264.contigs.RAST.CDS.869 or ERR2221264.contigs.RAST.CDS.111 or ERR2221264.contigs.RAST.CDS.114 or ERR2221264.contigs.RAST.CDS.4853

15. 3-hydroxyacyl-[acyl-carrier-protein] dehydratase (n-C18:0), EC 4.2.1.59
   (R)-3-Hydroxyoctadecanoyl-[acyl-carrier protein] -> H2O + trans-octadec-2-enoyl-[acyl-carrier protein]  (cytosol)

16. enoyl-[acyl-carrier-protein] reductase (NADH) (n-C18:0), EC 1.3.1.9
   H+ + NADH + trans-octadec-2-enoyl-[acyl-carrier protein] -> NAD+ + Octadecanoyl-ACP (n-C18:0ACP)  (cytosol)
   Genes: ERR2221264.contigs.RAST.CDS.5127

17. 3-oxoacyl-[acyl-carrier-protein] synthase (n-C10:0), EC 2.3.1.41
   H+ + Malonyl-[acyl-carrier protein] + Octanoyl-ACP (n-C8:0ACP) -> 3-Oxodecanoyl-[acyl-carrier protein] + acyl carrier protein + CO2  (cytosol)
   Genes: ERR2221264.contigs.RAST.CDS.2693 and (ERR2221264.contigs.RAST.CDS.3118 or ERR2221264.contigs.RAST.CDS.4167 or ERR2221264.contigs.RAST.CDS.115)

18. 3-oxoacyl-[acyl-carrier-protein] reductase (n-C10:0), EC 1.1.1.100
   3-Oxodecanoyl-[acyl-carrier protein] + H+ + NADPH <-> (R)-3-Hydroxydecanoyl-[acyl-carrier protein] + NADP+  (cytosol)
   Genes: ERR2221264.contigs.RAST.CDS.4853 or ERR2221264.contigs.RAST.CDS.114 or ERR2221264.contigs.RAST.CDS.111 or ERR2221264.contigs.RAST.CDS.869

19. 3-hydroxyacyl-[acyl-carrier-protein] dehydratase (n-C10:0), EC 4.2.1.59
   (R)-3-Hydroxydecanoyl-[acyl-carrier protein] -> H2O + trans-Dec-2-enoyl-[acyl-carrier protein]  (cytosol)

20. enoyl-[acyl-carrier-protein] reductase (NADH) (n-C10:0), EC 1.3.1.9
   H+ + NADH + trans-Dec-2-enoyl-[acyl-carrier protein] -> Decanoyl-ACP (n-C10:0ACP) + NAD+  (cytosol)
   Genes: ERR2221264.contigs.RAST.CDS.5127

21. 3-oxoacyl-[acyl-carrier-protein] synthase (n-C12:0), EC 2.3.1.41
   Decanoyl-ACP (n-C10:0ACP) + H+ + Malonyl-[acyl-carrier protein] -> 3-Oxododecanoyl-[acyl-carrier protein] + acyl carrier protein + CO2  (cytosol)
   Genes: ERR2221264.contigs.RAST.CDS.2693 and (ERR2221264.contigs.RAST.CDS.3118 or ERR2221264.contigs.RAST.CDS.4167 or ERR2221264.contigs.RAST.CDS.115)

22. 3-oxoacyl-[acyl-carrier-protein] reductase (n-C12:0), EC 1.1.1.100
   3-Oxododecanoyl-[acyl-carrier protein] + H+ + NADPH <-> (R)-3-Hydroxydodecanoyl-[acyl-carrier protein] + NADP+  (cytosol)
   Genes: ERR2221264.contigs.RAST.CDS.869 or ERR2221264.contigs.RAST.CDS.4853 or ERR2221264.contigs.RAST.CDS.114 or ERR2221264.contigs.RAST.CDS.111

23. 3-hydroxyacyl-[acyl-carrier-protein] dehydratase (n-C12:0), EC 4.2.1.59
   (R)-3-Hydroxydodecanoyl-[acyl-carrier protein] -> H2O + trans-Dodec-2-enoyl-[acyl-carrier protein]  (cytosol)

24. enoyl-[acyl-carrier-protein] reductase (NADH) (n-C12:0), EC 1.3.1.9
   H+ + NADH + trans-Dodec-2-enoyl-[acyl-carrier protein] -> Dodecanoyl-ACP (n-C12:0ACP) + NAD+  (cytosol)
   Genes: ERR2221264.contigs.RAST.CDS.5127

25. 10-methyl-dodecanoyl-ACPmalonyl-[acyl-carrier-protein] C-acyltransferase (decarboxylating), EC 2.3.1.41
   10-methyl-dodecanoyl-ACP + H+ + Malonyl-[acyl-carrier protein] -> 12-methyl-3-oxo-tetra-decanoyl-ACP + acyl carrier protein + CO2  (cytosol)
   Genes: (ERR2221264.contigs.RAST.CDS.3118 or ERR2221264.contigs.RAST.CDS.115 or ERR2221264.contigs.RAST.CDS.4167) and ERR2221264.contigs.RAST.CDS.2693

26. 12-methyl-3-oxo-tetra-decanoyl-ACPNADP+ oxidoreductase, EC 1.1.1.100
   12-methyl-3-oxo-tetra-decanoyl-ACP + H+ + NADPH <-> 12-methyl-3-hydroxy-tetra-decanoyl-ACP + NADP+  (cytosol)
   Genes: ERR2221264.contigs.RAST.CDS.869 or ERR2221264.contigs.RAST.CDS.111 or ERR2221264.contigs.RAST.CDS.114 or ERR2221264.contigs.RAST.CDS.4853

27. 12-methyl-3-hydroxy-tetra-decanoyl-ACP hydro-lyase, EC 4.2.1.59
   12-methyl-3-hydroxy-tetra-decanoyl-ACP -> 12-methyl-trans-tetra-dec-2-enoyl-ACP + H2O  (cytosol)

28. 12-methyl-trans-tetra-dec-2-enoyl-ACPNAD+ oxidoreductase (A-specific), EC 1.3.1.9
   12-methyl-trans-tetra-dec-2-enoyl-ACP + H+ + NADH -> 12-methyl-tetra-decanoyl-ACP + NAD+  (cytosol)
   Genes: ERR2221264.contigs.RAST.CDS.5127

29. 12-methyl-tetra-decanoyl-ACPmalonyl-[acyl-carrier-protein] C-acyltransferase (decarboxylating), EC 2.3.1.41
   12-methyl-tetra-decanoyl-ACP + H+ + Malonyl-[acyl-carrier protein] -> 14-methyl-3-oxo-hexa-decanoyl-ACP + acyl carrier protein + CO2  (cytosol)
   Genes: (ERR2221264.contigs.RAST.CDS.3118 or ERR2221264.contigs.RAST.CDS.115 or ERR2221264.contigs.RAST.CDS.4167) and ERR2221264.contigs.RAST.CDS.2693

30. 14-methyl-3-oxo-hexa-decanoyl-ACPNADP+ oxidoreductase, EC 1.1.1.100
   14-methyl-3-oxo-hexa-decanoyl-ACP + H+ + NADPH <-> 14-methyl-3-hydroxy-hexa-decanoyl-ACP + NADP+  (cytosol)
   Genes: ERR2221264.contigs.RAST.CDS.869 or ERR2221264.contigs.RAST.CDS.4853 or ERR2221264.contigs.RAST.CDS.111 or ERR2221264.contigs.RAST.CDS.114

31. 14-methyl-3-hydroxy-hexa-decanoyl-ACP hydro-lyase, EC 4.2.1.59
   14-methyl-3-hydroxy-hexa-decanoyl-ACP -> 14-methyl-trans-hexa-dec-2-enoyl-ACP + H2O  (cytosol)

32. 14-methyl-trans-hexa-dec-2-enoyl-ACPNAD+ oxidoreductase (A-specific), EC 1.3.1.9
   14-methyl-trans-hexa-dec-2-enoyl-ACP + H+ + NADH -> 14-methyl-hexa-decanoyl-ACP + NAD+  (cytosol)
   Genes: ERR2221264.contigs.RAST.CDS.5127

33. 11-methyl-dodecanoyl-ACPmalonyl-[acyl-carrier-protein] C-acyltransferase (decarboxylating), EC 2.3.1.41
   11-methyl-dodecanoyl-ACP + H+ + Malonyl-[acyl-carrier protein] -> 13-methyl-3-oxo-tetra-decanoyl-ACP + acyl carrier protein + CO2  (cytosol)
   Genes: ERR2221264.contigs.RAST.CDS.2693 and (ERR2221264.contigs.RAST.CDS.3118 or ERR2221264.contigs.RAST.CDS.4167 or ERR2221264.contigs.RAST.CDS.115)

34. 13-methyl-3-oxo-tetra-decanoyl-ACPNADP+ oxidoreductase, EC 1.1.1.100
   13-methyl-3-oxo-tetra-decanoyl-ACP + H+ + NADPH <-> 13-methyl-3-hydroxy-tetra-decanoyl-ACP + NADP+  (cytosol)
   Genes: ERR2221264.contigs.RAST.CDS.4853 or ERR2221264.contigs.RAST.CDS.111 or ERR2221264.contigs.RAST.CDS.114 or ERR2221264.contigs.RAST.CDS.869

35. 13-methyl-3-hydroxy-tetra-decanoyl-ACP hydro-lyase, EC 4.2.1.59
   13-methyl-3-hydroxy-tetra-decanoyl-ACP -> 13-methyl-trans-tetra-dec-2-enoyl-ACP + H2O  (cytosol)

36. 13-methyl-trans-tetra-dec-2-enoyl-ACPNAD+ oxidoreductase (A-specific), EC 1.3.1.9
   13-methyl-trans-tetra-dec-2-enoyl-ACP + H+ + NADH -> 13-methyl-tetra-decanoyl-ACP + NAD+  (cytosol)
   Genes: ERR2221264.contigs.RAST.CDS.5127

37. 13-methyl-tetra-decanoyl-ACPmalonyl-[acyl-carrier-protein] C-acyltransferase (decarboxylating), EC 2.3.1.41
   13-methyl-tetra-decanoyl-ACP + H+ + Malonyl-[acyl-carrier protein] -> 15-methyl-3-oxo-hexa-decanoyl-ACP + acyl carrier protein + CO2  (cytosol)
   Genes: ERR2221264.contigs.RAST.CDS.2693 and (ERR2221264.contigs.RAST.CDS.3118 or ERR2221264.contigs.RAST.CDS.115 or ERR2221264.contigs.RAST.CDS.4167)

38. 15-methyl-3-oxo-hexa-decanoyl-ACPNADP+ oxidoreductase, EC 1.1.1.100
   15-methyl-3-oxo-hexa-decanoyl-ACP + H+ + NADPH <-> 15-methyl-3-hydroxy-hexa-decanoyl-ACP + NADP+  (cytosol)
   Genes: ERR2221264.contigs.RAST.CDS.111 or ERR2221264.contigs.RAST.CDS.114 or ERR2221264.contigs.RAST.CDS.4853 or ERR2221264.contigs.RAST.CDS.869

39. 15-methyl-3-hydroxy-hexa-decanoyl-ACP hydro-lyase, EC 4.2.1.59
   15-methyl-3-hydroxy-hexa-decanoyl-ACP -> 15-methyl-trans-hexa-dec-2-enoyl-ACP + H2O  (cytosol)

40. 15-methyl-trans-hexa-dec-2-enoyl-ACPNAD+ oxidoreductase (A-specific), EC 1.3.1.9
   15-methyl-trans-hexa-dec-2-enoyl-ACP + H+ + NADH -> 15-methyl-hexa-decanoyl-ACP + NAD+  (cytosol)
   Genes: ERR2221264.contigs.RAST.CDS.5127

41. 12-methyl-tridecanoyl-ACPmalonyl-[acyl-carrier-protein] C-acyltransferase (decarboxylating), EC 2.3.1.41
   12-methyl-tridecanoyl-ACP + H+ + Malonyl-[acyl-carrier protein] -> 14-methyl-3-oxo-pentadecanoyl-ACP + acyl carrier protein + CO2  (cytosol)
   Genes: (ERR2221264.contigs.RAST.CDS.3118 or ERR2221264.contigs.RAST.CDS.4167 or ERR2221264.contigs.RAST.CDS.115) and ERR2221264.contigs.RAST.CDS.2693

42. 14-methyl-3-oxo-pentadecanoyl-ACPNADP+ oxidoreductase, EC 1.1.1.100
   14-methyl-3-oxo-pentadecanoyl-ACP + H+ + NADPH <-> 14-methyl-3-hydroxy-pentadecanoyl-ACP + NADP+  (cytosol)
   Genes: ERR2221264.contigs.RAST.CDS.111 or ERR2221264.contigs.RAST.CDS.114 or ERR2221264.contigs.RAST.CDS.4853 or ERR2221264.contigs.RAST.CDS.869

43. 2-methylpropionyl-ACPmalonyl-[acyl-carrier-protein] C-acyltransferase (decarboxylating), EC 2.3.1.41
   2-methylpropionyl-ACP,isobutyryl-ACP + H+ + Malonyl-[acyl-carrier protein] -> 4-methyl-3-oxo-pentanoyl-ACP + acyl carrier protein + CO2  (cytosol)
   Genes: (ERR2221264.contigs.RAST.CDS.115 or ERR2221264.contigs.RAST.CDS.4167 or ERR2221264.contigs.RAST.CDS.3118) and ERR2221264.contigs.RAST.CDS.2693

44. 4-methyl-3-oxo-pentanoyl-ACPNADP+ oxidoreductase, EC 1.1.1.100
   4-methyl-3-oxo-pentanoyl-ACP + H+ + NADPH <-> 4-methyl-3-hydroxy-pentanoyl-ACP + NADP+  (cytosol)
   Genes: ERR2221264.contigs.RAST.CDS.869 or ERR2221264.contigs.RAST.CDS.114 or ERR2221264.contigs.RAST.CDS.111 or ERR2221264.contigs.RAST.CDS.4853

45. 3-methylbutanoyl-ACPmalonyl-[acyl-carrier-protein] C-acyltransferase (decarboxylating), EC 2.3.1.41
   3-methylbutanoyl-ACP,isovaleryl-ACP + H+ + Malonyl-[acyl-carrier protein] -> 5-methyl-3-oxo-hexanoyl-ACP + acyl carrier protein + CO2  (cytosol)
   Genes: (ERR2221264.contigs.RAST.CDS.4167 or ERR2221264.contigs.RAST.CDS.115 or ERR2221264.contigs.RAST.CDS.3118) and ERR2221264.contigs.RAST.CDS.2693

46. 5-methyl-3-oxo-hexanoyl-ACPNADP+ oxidoreductase, EC 1.1.1.100
   5-methyl-3-oxo-hexanoyl-ACP + H+ + NADPH <-> 5-methyl-3-hydroxy-hexanoyl-ACP + NADP+  (cytosol)
   Genes: ERR2221264.contigs.RAST.CDS.114 or ERR2221264.contigs.RAST.CDS.111 or ERR2221264.contigs.RAST.CDS.4853 or ERR2221264.contigs.RAST.CDS.869

47. 5-methyl-3-hydroxy-hexanoyl-ACP hydro-lyase, EC 4.2.1.59
   5-methyl-3-hydroxy-hexanoyl-ACP -> 5-methyl-trans-hex-2-enoyl-ACP + H2O  (cytosol)

48. 5-methyl-trans-hex-2-enoyl-ACPNAD+ oxidoreductase (A-specific), EC 1.3.1.9
   5-methyl-trans-hex-2-enoyl-ACP + H+ + NADH -> 5-methyl-hexanoyl-ACP + NAD+  (cytosol)
   Genes: ERR2221264.contigs.RAST.CDS.5127

49. 5-methyl-hexanoyl-ACPmalonyl-[acyl-carrier-protein] C-acyltransferase (decarboxylating), EC 2.3.1.41
   5-methyl-hexanoyl-ACP + H+ + Malonyl-[acyl-carrier protein] -> 7-methyl-3-oxo-octanoyl-ACP + acyl carrier protein + CO2  (cytosol)
   Genes: (ERR2221264.contigs.RAST.CDS.4167 or ERR2221264.contigs.RAST.CDS.115 or ERR2221264.contigs.RAST.CDS.3118) and ERR2221264.contigs.RAST.CDS.2693

50. 7-methyl-3-oxo-octanoyl-ACPNADP+ oxidoreductase, EC 1.1.1.100
   7-methyl-3-oxo-octanoyl-ACP + H+ + NADPH <-> 7-methyl-3-hydroxy-octanoyl-ACP + NADP+  (cytosol)
   Genes: ERR2221264.contigs.RAST.CDS.869 or ERR2221264.contigs.RAST.CDS.114 or ERR2221264.contigs.RAST.CDS.111 or ERR2221264.contigs.RAST.CDS.4853

51. 7-methyl-3-hydroxy-octanoyl-ACP hydro-lyase, EC 4.2.1.59
   7-methyl-3-hydroxy-octanoyl-ACP -> 7-methyl-trans-oct-2-enoyl-ACP + H2O  (cytosol)

52. 7-methyl-trans-oct-2-enoyl-ACPNAD+ oxidoreductase (A-specific), EC 1.3.1.9
   7-methyl-trans-oct-2-enoyl-ACP + H+ + NADH -> 7-methyl-octanoyl-ACP + NAD+  (cytosol)
   Genes: ERR2221264.contigs.RAST.CDS.5127

53. 7-methyl-octanoyl-ACPmalonyl-[acyl-carrier-protein] C-acyltransferase (decarboxylating), EC 2.3.1.41
   7-methyl-octanoyl-ACP + H+ + Malonyl-[acyl-carrier protein] -> 9-methyl-3-oxo-decanoyl-ACP + acyl carrier protein + CO2  (cytosol)
   Genes: (ERR2221264.contigs.RAST.CDS.3118 or ERR2221264.contigs.RAST.CDS.115 or ERR2221264.contigs.RAST.CDS.4167) and ERR2221264.contigs.RAST.CDS.2693

54. 9-methyl-3-oxo-decanoyl-ACPNADP+ oxidoreductase, EC 1.1.1.100
   9-methyl-3-oxo-decanoyl-ACP + H+ + NADPH <-> 9-methyl-3-hydroxy-decanoyl-ACP + NADP+  (cytosol)
   Genes: ERR2221264.contigs.RAST.CDS.111 or ERR2221264.contigs.RAST.CDS.114 or ERR2221264.contigs.RAST.CDS.4853 or ERR2221264.contigs.RAST.CDS.869

55. 9-methyl-3-hydroxy-decanoyl-ACP hydro-lyase, EC 4.2.1.59
   9-methyl-3-hydroxy-decanoyl-ACP -> 9-methyl-trans-dec-2-enoyl-ACP + H2O  (cytosol)

56. 9-methyl-trans-dec-2-enoyl-ACPNAD+ oxidoreductase (A-specific), EC 1.3.1.9
   9-methyl-trans-dec-2-enoyl-ACP + H+ + NADH -> 9-methyl-decanoyl-ACP + NAD+  (cytosol)
   Genes: ERR2221264.contigs.RAST.CDS.5127

57. 9-methyl-decanoyl-ACPmalonyl-[acyl-carrier-protein] C-acyltransferase (decarboxylating), EC 2.3.1.41
   9-methyl-decanoyl-ACP + H+ + Malonyl-[acyl-carrier protein] -> 11-methyl-3-oxo-dodecanoyl-ACP + acyl carrier protein + CO2  (cytosol)
   Genes: ERR2221264.contigs.RAST.CDS.2693 and (ERR2221264.contigs.RAST.CDS.115 or ERR2221264.contigs.RAST.CDS.4167 or ERR2221264.contigs.RAST.CDS.3118)

58. 11-methyl-3-oxo-dodecanoyl-ACPNADP+ oxidoreductase, EC 1.1.1.100
   11-methyl-3-oxo-dodecanoyl-ACP + H+ + NADPH <-> 11-methyl-3-hydroxy-dodecanoyl-ACP + NADP+  (cytosol)
   Genes: ERR2221264.contigs.RAST.CDS.4853 or ERR2221264.contigs.RAST.CDS.114 or ERR2221264.contigs.RAST.CDS.111 or ERR2221264.contigs.RAST.CDS.869

59. 11-methyl-3-hydroxy-dodecanoyl-ACP hydro-lyase, EC 4.2.1.59
   11-methyl-3-hydroxy-dodecanoyl-ACP -> 11-methyl-trans-dodec-2-enoyl-ACP + H2O  (cytosol)

60. 11-methyl-trans-dodec-2-enoyl-ACPNAD+ oxidoreductase (A-specific), EC 1.3.1.9
   11-methyl-trans-dodec-2-enoyl-ACP + H+ + NADH -> 11-methyl-dodecanoyl-ACP + NAD+  (cytosol)
   Genes: ERR2221264.contigs.RAST.CDS.5127

61. 4-methyl-3-oxo-hexanoyl-ACPmalonyl-[acyl-carrier-protein] C-acyltransferase (decarboxylating), EC 2.3.1.41
   2-methylbutanoyl-ACP,2-methylbutyryl-ACP + H+ + Malonyl-[acyl-carrier protein] -> 4-methyl-3-oxo-hexanoyl-ACP + acyl carrier protein + CO2  (cytosol)
   Genes: (ERR2221264.contigs.RAST.CDS.3118 or ERR2221264.contigs.RAST.CDS.115 or ERR2221264.contigs.RAST.CDS.4167) and ERR2221264.contigs.RAST.CDS.2693

62. 4-methyl-3-oxo-hexanoyl-ACPNADP+ oxidoreductase, EC 1.1.1.100
   4-methyl-3-oxo-hexanoyl-ACP + H+ + NADPH <-> 4-methyl-3-hydroxy-hexanoyl-ACP + NADP+  (cytosol)
   Genes: ERR2221264.contigs.RAST.CDS.114 or ERR2221264.contigs.RAST.CDS.111 or ERR2221264.contigs.RAST.CDS.4853 or ERR2221264.contigs.RAST.CDS.869

63. 4-methyl-3-hydroxy-hexanoyl-ACP hydro-lyase, EC 4.2.1.59
   4-methyl-3-hydroxy-hexanoyl-ACP -> 4-methyl-trans-hex-2-enoyl-ACP + H2O  (cytosol)

64. 4-methyl-trans-hex-2-enoyl-ACPNAD+ oxidoreductase (A-specific), EC 1.3.1.9
   4-methyl-trans-hex-2-enoyl-ACP + H+ + NADH -> 4-methyl-hexanoyl-ACP + NAD+  (cytosol)
   Genes: ERR2221264.contigs.RAST.CDS.5127

65. 4-methyl-hexanoyl-ACPmalonyl-[acyl-carrier-protein] C-acyltransferase (decarboxylating), EC 2.3.1.41
   4-methyl-hexanoyl-ACP + H+ + Malonyl-[acyl-carrier protein] -> 6-methyl-3-oxo-octanoyl-ACP + acyl carrier protein + CO2  (cytosol)
   Genes: (ERR2221264.contigs.RAST.CDS.4167 or ERR2221264.contigs.RAST.CDS.115 or ERR2221264.contigs.RAST.CDS.3118) and ERR2221264.contigs.RAST.CDS.2693

66. 6-methyl-3-oxo-octanoyl-ACPNADP+ oxidoreductase, EC 1.1.1.100
   6-methyl-3-oxo-octanoyl-ACP + H+ + NADPH <-> 6-methyl-3-hydroxy-octanoyl-ACP + NADP+  (cytosol)
   Genes: ERR2221264.contigs.RAST.CDS.111 or ERR2221264.contigs.RAST.CDS.114 or ERR2221264.contigs.RAST.CDS.4853 or ERR2221264.contigs.RAST.CDS.869

67. 6-methyl-3-hydroxy-octanoyl-ACP hydro-lyase, EC 4.2.1.59
   6-methyl-3-hydroxy-octanoyl-ACP -> 6-methyl-trans-oct-2-enoyl-ACP + H2O  (cytosol)

68. 6-methyl-trans-oct-2-enoyl-ACPNAD+ oxidoreductase (A-specific), EC 1.3.1.9
   6-methyl-trans-oct-2-enoyl-ACP + H+ + NADH -> 6-methyl-octanoyl-ACP + NAD+  (cytosol)
   Genes: ERR2221264.contigs.RAST.CDS.5127

69. 6-methyl-octanoyl-ACPmalonyl-[acyl-carrier-protein] C-acyltransferase (decarboxylating), EC 2.3.1.41
   6-methyl-octanoyl-ACP + H+ + Malonyl-[acyl-carrier protein] -> 8-methyl-3-oxo-decanoyl-ACP + acyl carrier protein + CO2  (cytosol)
   Genes: ERR2221264.contigs.RAST.CDS.2693 and (ERR2221264.contigs.RAST.CDS.3118 or ERR2221264.contigs.RAST.CDS.4167 or ERR2221264.contigs.RAST.CDS.115)

70. 8-methyl-3-oxo-decanoyl-ACPNADP+ oxidoreductase, EC 1.1.1.100
   8-methyl-3-oxo-decanoyl-ACP + H+ + NADPH <-> 8-methyl-3-hydroxy-decanoyl-ACP + NADP+  (cytosol)
   Genes: ERR2221264.contigs.RAST.CDS.869 or ERR2221264.contigs.RAST.CDS.4853 or ERR2221264.contigs.RAST.CDS.114 or ERR2221264.contigs.RAST.CDS.111

71. 8-methyl-3-hydroxy-decanoyl-ACP hydro-lyase, EC 4.2.1.59
   8-methyl-3-hydroxy-decanoyl-ACP -> 8-methyl-trans-dec-2-enoyl-ACP + H2O  (cytosol)

72. 8-methyl-trans-dec-2-enoyl-ACPNAD+ oxidoreductase (A-specific), EC 1.3.1.9
   8-methyl-trans-dec-2-enoyl-ACP + H+ + NADH -> 8-methyl-decanoyl-ACP + NAD+  (cytosol)
   Genes: ERR2221264.contigs.RAST.CDS.5127

73. 8-methyl-decanoyl-ACPmalonyl-[acyl-carrier-protein] C-acyltransferase (decarboxylating), EC 2.3.1.41
   8-methyl-decanoyl-ACP + H+ + Malonyl-[acyl-carrier protein] -> 10-methyl-3-oxo-dodecanoyl-ACP + acyl carrier protein + CO2  (cytosol)
   Genes: (ERR2221264.contigs.RAST.CDS.3118 or ERR2221264.contigs.RAST.CDS.4167 or ERR2221264.contigs.RAST.CDS.115) and ERR2221264.contigs.RAST.CDS.2693

74. 10-methyl-3-oxo-dodecanoyl-ACPNADP+ oxidoreductase, EC 1.1.1.100
   10-methyl-3-oxo-dodecanoyl-ACP + H+ + NADPH <-> 10-methyl-3-hydroxy-dodecanoyl-ACP + NADP+  (cytosol)
   Genes: ERR2221264.contigs.RAST.CDS.4853 or ERR2221264.contigs.RAST.CDS.111 or ERR2221264.contigs.RAST.CDS.114 or ERR2221264.contigs.RAST.CDS.869

75. 10-methyl-3-hydroxy-dodecanoyl-ACP hydro-lyase, EC 4.2.1.59
   10-methyl-3-hydroxy-dodecanoyl-ACP -> 10-methyl-trans-dodec-2-enoyl-ACP + H2O  (cytosol)

76. 10-methyl-trans-dodec-2-enoyl-ACPNAD+ oxidoreductase (A-specific), EC 1.3.1.9
   10-methyl-trans-dodec-2-enoyl-ACP + H+ + NADH -> 10-methyl-dodecanoyl-ACP + NAD+  (cytosol)
   Genes: ERR2221264.contigs.RAST.CDS.5127

77. 4-methyl-pentanoyl-ACPmalonyl-[acyl-carrier-protein] C-acyltransferase (decarboxylating), EC 2.3.1.41
   4-methyl-pentanoyl-ACP + H+ + Malonyl-[acyl-carrier protein] -> 6-methyl-3-oxo-heptanoyl-ACP + acyl carrier protein + CO2  (cytosol)
   Genes: (ERR2221264.contigs.RAST.CDS.115 or ERR2221264.contigs.RAST.CDS.4167 or ERR2221264.contigs.RAST.CDS.3118) and ERR2221264.contigs.RAST.CDS.2693

78. 6-methyl-3-oxo-heptanoyl-ACPNADP+ oxidoreductase, EC 1.1.1.100
   6-methyl-3-oxo-heptanoyl-ACP + H+ + NADPH <-> 6-methyl-3-hydroxy-heptanoyl-ACP + NADP+  (cytosol)
   Genes: ERR2221264.contigs.RAST.CDS.869 or ERR2221264.contigs.RAST.CDS.4853 or ERR2221264.contigs.RAST.CDS.111 or ERR2221264.contigs.RAST.CDS.114

79. 3-oxoacyl-[acyl-carrier-protein] synthase (n-C6:0), EC 2.3.1.41
   Butyryl-ACP (n-C4:0ACP) + H+ + Malonyl-[acyl-carrier protein] -> 3-Oxohexanoyl-[acyl-carrier protein] + acyl carrier protein + CO2  (cytosol)
   Genes: (ERR2221264.contigs.RAST.CDS.3118 or ERR2221264.contigs.RAST.CDS.115 or ERR2221264.contigs.RAST.CDS.4167) and ERR2221264.contigs.RAST.CDS.2693

80. 3-oxoacyl-[acyl-carrier-protein] reductase (n-C6:0), EC 1.1.1.100
   3-Oxohexanoyl-[acyl-carrier protein] + H+ + NADPH <-> (R)-3-Hydroxyhexanoyl-[acyl-carrier protein] + NADP+  (cytosol)
   Genes: ERR2221264.contigs.RAST.CDS.4853 or ERR2221264.contigs.RAST.CDS.114 or ERR2221264.contigs.RAST.CDS.111 or ERR2221264.contigs.RAST.CDS.869

81. 3-hydroxyacyl-[acyl-carrier-protein] dehydratase (n-C6:0), EC 4.2.1.59
   (R)-3-Hydroxyhexanoyl-[acyl-carrier protein] -> H2O + trans-Hex-2-enoyl-[acyl-carrier protein]  (cytosol)

82. enoyl-[acyl-carrier-protein] reductase (NADH) (n-C6:0), EC 1.3.1.9
   H+ + NADH + trans-Hex-2-enoyl-[acyl-carrier protein] -> Hexanoyl-ACP (n-C6:0ACP) + NAD+  (cytosol)
   Genes: ERR2221264.contigs.RAST.CDS.5127

83. 3-oxoacyl-[acyl-carrier-protein] synthase (n-C8:0), EC 2.3.1.41
   H+ + Hexanoyl-ACP (n-C6:0ACP) + Malonyl-[acyl-carrier protein] -> 3-Oxooctanoyl-[acyl-carrier protein] + acyl carrier protein + CO2  (cytosol)
   Genes: (ERR2221264.contigs.RAST.CDS.3118 or ERR2221264.contigs.RAST.CDS.4167 or ERR2221264.contigs.RAST.CDS.115) and ERR2221264.contigs.RAST.CDS.2693

84. 3-oxoacyl-[acyl-carrier-protein] reductase (n-C8:0), EC 1.1.1.100
   3-Oxooctanoyl-[acyl-carrier protein] + H+ + NADPH <-> (R)-3-Hydroxyoctanoyl-[acyl-carrier protein] + NADP+  (cytosol)
   Genes: ERR2221264.contigs.RAST.CDS.869 or ERR2221264.contigs.RAST.CDS.4853 or ERR2221264.contigs.RAST.CDS.114 or ERR2221264.contigs.RAST.CDS.111

85. 3-hydroxyacyl-[acyl-carrier-protein] dehydratase (n-C8:0), EC 4.2.1.59
   (R)-3-Hydroxyoctanoyl-[acyl-carrier protein] -> H2O + trans-Oct-2-enoyl-[acyl-carrier protein]  (cytosol)

86. enoyl-[acyl-carrier-protein] reductase (NADH) (n-C8:0), EC 1.3.1.9
   H+ + NADH + trans-Oct-2-enoyl-[acyl-carrier protein] -> NAD+ + Octanoyl-ACP (n-C8:0ACP)  (cytosol)
   Genes: ERR2221264.contigs.RAST.CDS.5127

87. 6-methyl-heptanoyl-ACPmalonyl-[acyl-carrier-protein] C-acyltransferase (decarboxylating), EC 2.3.1.41
   6-methyl-heptanoyl-ACP + H+ + Malonyl-[acyl-carrier protein] -> 8-methyl-3-oxo-nonanoyl-ACP + acyl carrier protein + CO2  (cytosol)
   Genes: ERR2221264.contigs.RAST.CDS.2693 and (ERR2221264.contigs.RAST.CDS.4167 or ERR2221264.contigs.RAST.CDS.115 or ERR2221264.contigs.RAST.CDS.3118)

88. 8-methyl-3-oxo-nonanoyl-ACPNADP+ oxidoreductase, EC 1.1.1.100
   8-methyl-3-oxo-nonanoyl-ACP + H+ + NADPH <-> 8-methyl-3-hydroxy-nonanoyl-ACP + NADP+  (cytosol)
   Genes: ERR2221264.contigs.RAST.CDS.869 or ERR2221264.contigs.RAST.CDS.114 or ERR2221264.contigs.RAST.CDS.111 or ERR2221264.contigs.RAST.CDS.4853

89. 8-methyl-nonanoyl-ACPmalonyl-[acyl-carrier-protein] C-acyltransferase (decarboxylating), EC 2.3.1.41
   8-methyl-nonanoyl-ACP + H+ + Malonyl-[acyl-carrier protein] -> 10-methyl-3-oxo-undecanoyl-ACP + acyl carrier protein + CO2  (cytosol)
   Genes: (ERR2221264.contigs.RAST.CDS.3118 or ERR2221264.contigs.RAST.CDS.115 or ERR2221264.contigs.RAST.CDS.4167) and ERR2221264.contigs.RAST.CDS.2693

90. 10-methyl-3-oxo-undecanoyl-ACPNADP+ oxidoreductase, EC 1.1.1.100
   10-methyl-3-oxo-undecanoyl-ACP + H+ + NADPH <-> 10-methyl-3-hydroxy-undecanoyl-ACP + NADP+  (cytosol)
   Genes: ERR2221264.contigs.RAST.CDS.4853 or ERR2221264.contigs.RAST.CDS.114 or ERR2221264.contigs.RAST.CDS.111 or ERR2221264.contigs.RAST.CDS.869

91. beta-ketoacyl-ACP synthase, EC 2.3.1.41
   Acetyl-ACP + H+ + Malonyl-[acyl-carrier protein] -> acyl carrier protein + Acetoacetyl-ACP + CO2  (cytosol)
   Genes: (ERR2221264.contigs.RAST.CDS.3118 or ERR2221264.contigs.RAST.CDS.115 or ERR2221264.contigs.RAST.CDS.4167) and ERR2221264.contigs.RAST.CDS.2693

92. 3-oxoacyl-[acyl-carrier-protein] reductase (n-C4:0), EC 1.1.1.100
   Acetoacetyl-ACP + H+ + NADPH <-> (3R)-3-Hydroxyacyl-[acyl-carrier protein] + NADP+  (cytosol)
   Genes: ERR2221264.contigs.RAST.CDS.4853 or ERR2221264.contigs.RAST.CDS.111 or ERR2221264.contigs.RAST.CDS.114 or ERR2221264.contigs.RAST.CDS.869

93. 3-hydroxyacyl-[acyl-carrier-protein] dehydratase (n-C4:0), EC 4.2.1.59
   (3R)-3-Hydroxyacyl-[acyl-carrier protein] -> But-2-enoyl-[acyl-carrier protein] + H2O  (cytosol)

94. enoyl-[acyl-carrier-protein] reductase (NADH) (n-C4:0), EC 1.3.1.9
   But-2-enoyl-[acyl-carrier protein] + H+ + NADH -> Butyryl-ACP (n-C4:0ACP) + NAD+  (cytosol)
   Genes: ERR2221264.contigs.RAST.CDS.5127

95. 12-methyl-trans-tridec-2-enoyl-ACPNAD+ oxidoreductase (A-specific), EC 1.3.1.9
   12-methyl-trans-tridec-2-enoyl-ACP + H+ + NADH -> 12-methyl-tridecanoyl-ACP + NAD+  (cytosol)
   Genes: ERR2221264.contigs.RAST.CDS.5127

96. 14-methyl-trans-pentadec-2-enoyl-ACPNAD+ oxidoreductase (A-specific), EC 1.3.1.9
   14-methyl-trans-pentadec-2-enoyl-ACP + H+ + NADH -> 14-methyl-pentadecanoyl-ACP + NAD+  (cytosol)
   Genes: ERR2221264.contigs.RAST.CDS.5127

97. 4-methyl-trans-pent-2-enoyl-ACPNAD+ oxidoreductase (A-specific), EC 1.3.1.9
   4-methyl-trans-pent-2-enoyl-ACP + H+ + NADH -> 4-methyl-pentanoyl-ACP + NAD+  (cytosol)
   Genes: ERR2221264.contigs.RAST.CDS.5127

98. 6-methyl-trans-hept-2-enoyl-ACPNAD+ oxidoreductase (A-specific), EC 1.3.1.9
   6-methyl-trans-hept-2-enoyl-ACP + H+ + NADH -> 6-methyl-heptanoyl-ACP + NAD+  (cytosol)
   Genes: ERR2221264.contigs.RAST.CDS.5127

99. 8-methyl-trans-non-2-enoyl-ACPNAD+ oxidoreductase (A-specific), EC 1.3.1.9
   8-methyl-trans-non-2-enoyl-ACP + H+ + NADH -> 8-methyl-nonanoyl-ACP + NAD+  (cytosol)
   Genes: ERR2221264.contigs.RAST.CDS.5127

100. Fatty-Acid- Coenzyme A Ligase (Tetradecanoate), EC 6.2.1.3
   ATP + CoA + tetradecanoate (n-C14:0) -> AMP + Diphosphate + Tetradecanoyl-CoA (n-C14:0CoA)  (cytosol)
   Genes: ERR2221264.contigs.RAST.CDS.5335 or ERR2221264.contigs.RAST.CDS.4991 or ERR2221264.contigs.RAST.CDS.1015 or ERR2221264.contigs.RAST.CDS.3852 or ERR2221264.contigs.RAST.CDS.108 or ERR2221264.contigs.RAST.CDS.2098

101. C160 Fatty Acid Activation, EC 6.2.1.3
   ATP + CoA + Hexadecanoate (n-C16:0) -> AMP + Palmitoyl-CoA (n-C16:0CoA) + Diphosphate  (cytosol)
   Genes: ERR2221264.contigs.RAST.CDS.5335 or ERR2221264.contigs.RAST.CDS.1015 or ERR2221264.contigs.RAST.CDS.4991 or ERR2221264.contigs.RAST.CDS.3852 or ERR2221264.contigs.RAST.CDS.2098 or ERR2221264.contigs.RAST.CDS.108

102. Fatty-Acid- Coenzyme A Ligase (Hexadecenoate)
   ATP + CoA + Hexadecenoate (n-C16:1) <-> AMP + Hexadecenoyl-CoA (n-C16:1CoA) + Diphosphate  (cytosol)
   Genes: ERR2221264.contigs.RAST.CDS.5335 or ERR2221264.contigs.RAST.CDS.4991 or ERR2221264.contigs.RAST.CDS.1015 or ERR2221264.contigs.RAST.CDS.3852 or ERR2221264.contigs.RAST.CDS.2098 or ERR2221264.contigs.RAST.CDS.108

103. C180 Fatty Acid Activation, EC 6.2.1.3
   ATP + CoA + octadecanoate (n-C18:0) -> AMP + Diphosphate + Stearoyl-CoA (n-C18:0CoA)  (cytosol)
   Genes: ERR2221264.contigs.RAST.CDS.108 or ERR2221264.contigs.RAST.CDS.2098 or ERR2221264.contigs.RAST.CDS.4991 or ERR2221264.contigs.RAST.CDS.3852 or ERR2221264.contigs.RAST.CDS.1015 or ERR2221264.contigs.RAST.CDS.5335

104. C181 Fatty Acid Activation, EC 6.2.1.3
   ATP + CoA + octadecenoate (n-C18:1) -> AMP + Octadecenoyl-CoA (n-C18:1CoA) + Diphosphate  (cytosol)
   Genes: ERR2221264.contigs.RAST.CDS.1015 or ERR2221264.contigs.RAST.CDS.4991 or ERR2221264.contigs.RAST.CDS.3852 or ERR2221264.contigs.RAST.CDS.2098 or ERR2221264.contigs.RAST.CDS.108 or ERR2221264.contigs.RAST.CDS.5335

105. fatty-acid--CoA ligase (ANTEISO15), EC 6.2.1.3
   ATP + CoA + Fatty acid (Anteiso-C15:0) <-> fa4coa,Anteiso-C15:0 CoA Anteisopentadecanoyl-CoA + AMP + Diphosphate  (cytosol)
   Genes: ERR2221264.contigs.RAST.CDS.1015 or ERR2221264.contigs.RAST.CDS.4991 or ERR2221264.contigs.RAST.CDS.3852 or ERR2221264.contigs.RAST.CDS.108 or ERR2221264.contigs.RAST.CDS.2098 or ERR2221264.contigs.RAST.CDS.5335

106. fatty-acid--CoA ligase (ANTEISO17), EC 6.2.1.3
   ATP + CoA + Fatty acid (Anteiso-C17:0) <-> fa12coa,Anteiso-C17:0 CoA Anteisoheptadecanoyl-CoA + AMP + Diphosphate  (cytosol)
   Genes: ERR2221264.contigs.RAST.CDS.1015 or ERR2221264.contigs.RAST.CDS.4991 or ERR2221264.contigs.RAST.CDS.3852 or ERR2221264.contigs.RAST.CDS.108 or ERR2221264.contigs.RAST.CDS.2098 or ERR2221264.contigs.RAST.CDS.5335

107. fatty-acid--CoA ligase (ISO14), EC 6.2.1.3
   ATP + CoA + Fatty acid (Iso-C14:0) <-> AMP + fa1coa,Iso-C14:0 CoA Isotetradecanoyl-CoA + Diphosphate  (cytosol)
   Genes: ERR2221264.contigs.RAST.CDS.2098 or ERR2221264.contigs.RAST.CDS.108 or ERR2221264.contigs.RAST.CDS.1015 or ERR2221264.contigs.RAST.CDS.4991 or ERR2221264.contigs.RAST.CDS.3852 or ERR2221264.contigs.RAST.CDS.5335

108. fatty-acid--CoA ligase (ISO15), EC 6.2.1.3
   ATP + CoA + Fatty acid (Iso-C15:0) <-> AMP + fa3coa,Iso-C15:0 CoA Isopentadecanoyl-CoA + Diphosphate  (cytosol)
   Genes: ERR2221264.contigs.RAST.CDS.5335 or ERR2221264.contigs.RAST.CDS.2098 or ERR2221264.contigs.RAST.CDS.108 or ERR2221264.contigs.RAST.CDS.4991 or ERR2221264.contigs.RAST.CDS.1015 or ERR2221264.contigs.RAST.CDS.3852

109. fatty-acid--CoA ligase (ISO16), EC 6.2.1.3
   ATP + CoA + Fatty acid (iso-C16:0) <-> AMP + fa6coa,Iso-C16:0 CoA Isohexadecanoyl-CoA + Diphosphate  (cytosol)
   Genes: ERR2221264.contigs.RAST.CDS.108 or ERR2221264.contigs.RAST.CDS.2098 or ERR2221264.contigs.RAST.CDS.3852 or ERR2221264.contigs.RAST.CDS.4991 or ERR2221264.contigs.RAST.CDS.1015 or ERR2221264.contigs.RAST.CDS.5335

110. fatty-acid--CoA ligase (ISO17), EC 6.2.1.3
   ATP + CoA + Fatty acid (Iso-C17:0) <-> AMP + fa11coa, Iso-C17:0 CoA Isoheptadecanoyl-CoA + Diphosphate  (cytosol)
   Genes: ERR2221264.contigs.RAST.CDS.2098 or ERR2221264.contigs.RAST.CDS.108 or ERR2221264.contigs.RAST.CDS.3852 or ERR2221264.contigs.RAST.CDS.4991 or ERR2221264.contigs.RAST.CDS.1015 or ERR2221264.contigs.RAST.CDS.5335